Organism: Zea mays
Source: MapMan bin assignment (MapMan store resource 537)

Genes assigned to this bin (5):
- LOC100136885 (Superoxide dismutase)
- LOC100282741 (superoxide dismutase 2)
- LOC103639134 (superoxide dismutase [Cu-Zn] 4AP)
- LOC542260 (superoxide dismutase 2)
- LOC542722 (superoxide dismutase 4)

MapMan bin: Redox homeostasis > enzymatic reactive oxygen scavenging > superoxide dismutase activities > copper/zinc superoxide dismutase (CSD)
Identifier: 10.2.1.3
Parent bin: Redox homeostasis > enzymatic reactive oxygen scavenging > superoxide dismutase activities
